MapMan bin: Coenzyme metabolism > S-adenosyl methionine (SAM) cycle > S-adenosyl methionine synthetase (MAT)
Species: Solanum lycopersicum
Database: MapMan bin assignment (MapMan store resource 539)
Identifier: 7.3.1
Parent bin: Coenzyme metabolism > S-adenosyl methionine (SAM) cycle

Genes assigned to this bin (4):
LOC101245012 SAM1 SAM2 SAM3
